# p53 signaling pathway - Tauraco erythrolophus (red-crested turaco)
KEGG pathway teo04115
Organism: Tauraco erythrolophus (red-crested turaco) (Eukaryotes > Animals > Birds > other Neoaves)
The steps and any description are KEGG's general ones. This genome's genes are matched to them by orthology.
Only part of this genome's gene assignments is listed here.
Class: Cellular Processes > Cell growth and death

Interactions and regulation (reference wiring, genes placed by orthology):
* Key: -> activation, -| inhibition, => induced expression, =| repressed expression, --- binding, -+- dissociation, ..> indirect effect, -/- lost interaction, ... state change.
* CDKN1A -| the complex of CDK6 + CCND1/CCND3; CCNE1/CCNE2
* ATM -> CHEK2 (phosphorylation)
* GADD45G -| the complex of CDK1 + CCNB2
* 104371771 [TNFRSF10A_B] ..> CASP8
* CASP8 -> CASP3
* SIVA1 -| BCL2L1; BCL2
* SIAH1 ..> CYCS
* CYCS -> CASP9
* CASP9 -> CASP3
* BID ..> CYCS
* APAF1 -> CASP9
* MDM4 -> MDM2
* IGFBP3 -| IGF1

Genes:
* PTEN (104370999): phosphatidylinositol 3,4,5-trisphosphate 3-phosphatase and dual-specificity protein phosphatase PTEN [K01110; EC 3.1.3.16, 3.1.3.48, 3.1.3.67]
* APAF1 (104375931): apoptotic protease-activating factor [K02084]
* CDK1 (104373096): cyclin-dependent kinase 1 isoform X1 [K02087; EC 2.7.11.22, 2.7.11.23]
* CDK6 (104379916): cyclin-dependent kinase 6-like [K02091; EC 2.7.11.22]
* BCL2 (104384091): apoptosis regulator Bcl-2 [K02161]
* CASP3 (104382450): caspase-3 [K02187; EC 3.4.22.56]
* FAS (104377892): tumor necrosis factor receptor superfamily member 6 [K04390]
* CASP8 (104375427): caspase-8 [K04398; EC 3.4.22.61]
* CASP9 (104372840): caspase-9 [K04399; EC 3.4.22.62]
* GADD45G (104375824): growth arrest and DNA damage-inducible protein GADD45 gamma [K04402]
* CCND1 (104371160): G1/S-specific cyclin-D1 [K04503]
* SIAH1 (104376936): E3 ubiquitin-protein ligase SIAH1 [K04506; EC 2.3.2.27]
* BCL2L1 (104377586): LOW QUALITY PROTEIN: bcl-2-like protein 1 [K04570]
* 104371771: tumor necrosis factor receptor superfamily member 10A/B [K04722]
* BID (104373780): BH3 interacting domain death agonist [K04726]
* ATM (104380660): LOW QUALITY PROTEIN: serine-protein kinase ATM-like [K04728; EC 2.7.11.1]
* IGF1 (104373406): insulin-like growth factor 1 [K05459]
* CD82 (104377731): CD82 antigen [K06509]
* CDKN1A (104382669): cyclin-dependent kinase inhibitor 1-like [K06625]
* CCNE1 (104376042): G1/S-specific cyclin-E1 [K06626]
* CCNE2 (104381334): G1/S-specific cyclin-E2 [K06626]
* 104369819: serine/threonine-protein kinase ATR-like [K06640; EC 2.7.11.1]
* ATR (104383476): serine/threonine-protein kinase ATR [K06640; EC 2.7.11.1]
* CHEK2 (104370071): serine/threonine-protein kinase Chk2 [K06641; EC 2.7.11.1]
* MDM2 (104380288): E3 ubiquitin-protein ligase Mdm2 isoform X1 [K06643; EC 2.3.2.27]
* TSC2 (104374782): tuberous sclerosis 2 [K07207]
* CYCS (104378398): cytochrome c [K08738]
* MDM4 (104382209): LOW QUALITY PROTEIN: protein Mdm4 [K10127]
* GTSE1 (104371885): G-2 and S-phase expressed protein 1 [K10129]
* PIDD1 (104376601): leucine-rich repeats and death domain-containing protein [K10130]
* TP53I3 (104371613): quinone oxidoreductase PIG3 [K10133; EC 1.6.5.5]
* EI24 (104382632): etoposide-induced 2.4 mRNA [K10134]
* SHISA5 (104381842): protein shisa-5 [K10135]
* 104372683: uncharacterized protein LOC104372683 [K10136]
* 104382387: p53 apoptosis effector related to PMP-22-like [K10136]
* ZMAT3 (104378053): zinc finger, matrin type 3 [K10137]
* IGFBP3 (104382733): insulin-like growth factor-binding protein 3 [K10138]
* SERPINB5 (104381089): serpin B5 [K10139]
* DDB2 (104379744): DNA damage-binding protein 2 isoform X1 [K10140]
* 104373356: sestrin 1/3 [K10141]
* SESN3 (104380293): sestrin 1/3 [K10141]
* SESN1 (104382994): sestrin 1/3 [K10141]
* STEAP3 (104384360): metalloreductase STEAP3 isoform X1 [K10142; EC 1.16.1.-]
* COP1 (104378120): E3 ubiquitin-protein ligase RFWD2 [K10143; EC 2.3.2.27]
* CCNG1 (104369620): cyclin G1 [K10145]
* CCNG2 (104370809): cyclin G2 [K10146]
* PPM1D (104371024): protein phosphatase 1D [K10147; EC 3.1.3.16]
* TP73 (104384653): tumor protein p73 [K10148]
* CCND3 (104376841): G1/S-specific cyclin-D3 [K10152]
* RRM2 (104371942): ribonucleoside-diphosphate reductase subunit M2 [K10808; EC 1.17.4.1]
* RRM2B (104377101): ribonucleoside-diphosphate reductase subunit M2 B [K10808; EC 1.17.4.1]
* THBS1 (104370469): thrombospondin-1 [K16857]
* GORAB (104373198): LOW QUALITY PROTEIN: RAB6-interacting golgin [K19748]
* CCNB2 (104369849): G2/mitotic-specific cyclin-B2 [K21770]
* SIVA1 (104374435): apoptosis regulatory protein Siva [K22744]
